L-homocysteine biosynthesis in Caldicellulosiruptor saccharolyticus DSM 8903

Class: Amino-acid biosynthesis. Proteins placed by automatic annotation (unreviewed entries).

Sub-pathway: L-homocysteine from S-adenosyl-L-homocysteine
Step 1 of 1: adenosylhomocysteinase (EC 3.13.2.1). Genes: ahcY (Csac_1467, A4XJI2)
  S-adenosyl-L-homocysteine + H2O = L-homocysteine + adenosine [RHEA:21708]
